Butanoate metabolism in Nisaea denitrificans DSM 18348
Subsystem of EMBL GEMs Nisaea denitrificans DSM 18348, a genome-scale metabolic model of Nisaea denitrificans DSM 18348. It holds 3 reactions and 2 genes.
The model file names no subsystems; reactions are grouped by the subsystem or pathway that their identifiers have in BiGG, VMH, KEGG or MetaCyc, so a group may be only a fragment of its pathway.

1. Acetoin dehydrogenase, EC 1.1.1.303
   Nicotinamide adenine dinucleotide + R Acetoin → H+ + Nicotinamide adenine dinucleotide - reduced + Diacetyl  (cytosol)
   Genes: WP_028464816.1

2. Acetoin dehydrogenase
   Nicotinamide adenine dinucleotide phosphate + R Acetoin → H+ + Nicotinamide adenine dinucleotide phosphate - reduced + Diacetyl  (cytosol)
   Genes: WP_028464816.1

3. HCO3 equilibration reaction, EC 4.2.1.1
   CO2 + H2O ⇌ H+ + Bicarbonate  (cytosol)
   Genes: WP_051285367.1 (can also be spontaneous)

Genes: WP_028464816.1, WP_051285367.1